A KEGG organism pathway
Organism: Tistrella mobilis (Prokaryotes > Bacteria > Alphaproteobacteria > Tistrella)
Derived from the reference map by orthology, which does not show that the pathway is active here.

Interactions and regulation (reference wiring, genes placed by orthology)
Key: -> activation, -| inhibition, => induced expression, =| repressed expression, --- binding, -+- dissociation, ..> indirect effect, -/- lost interaction, ... state change.
rhlI is linked to rhiR via N-(4-Coumaroyl)-L-homoserine lactone
rhiR => rhlI
ntcA group (ntcA, nte1, TMO_0037 [crp], TMO_2995 [crp]) => TMO_1386 [zur]

Genes
cqsA (TMO_c0332): CAI-1 autoinducer synthase [K10915; EC 2.3.-.-]
TMO_1699: RNA-binding protein Hfq [K03666]
trpE (TMO_1752): Anthranilate synthase component I [K01657; EC 4.1.3.27]
trpG (TMO_1758): anthranilate synthase component II [K01658; EC 4.1.3.27]
TMO_2301: phospho-2-dehydro-3-deoxyheptonate aldolase 1 [K01626; EC 2.5.1.54]
TMO_2115: phenazine biosynthesis protein PhzF family [K06998; EC 5.3.3.17]
kdpE (TMO_0452): two-component system, response regulator [K07667]
rhlI (TMO_c0698): N-acyl-L-homoserine lactone synthetase MsaI [K18096; EC 2.3.1.228, 2.3.1.229, 2.3.1.-]
rhiR (TMO_c0697): LuxR family transcriptional regulator [K18098]
trbB (TMO_2195): conjugal transfer protein trbB [K20527; EC 7.4.2.8]
TMO_2194: conjugal transfer protein TrbC [K20528]
TMO_2193: type IV secretory pathway VirB3 family protein [K20529]
trbE (TMO_2192): conjugal transfer ATPase TrbE [K20530; EC 7.4.2.8]
TMO_2191: P-type conjugative transfer protein TrbJ [K20266]
trbL (TMO_2190): P-type conjugative transfer protein TrbL [K07344]
trbF (TMO_2189): conjugal transfer protein [K20531]
trbG (TMO_2188): P-type conjugative transfer protein TrbG [K20532]
trbI (TMO_2187): conjugation TrbI family protein [K20533]
TMO_0019: spermidine/putrescine-binding periplasmic protein [K02055]
TMO_0434: ABC transporter, periplasmic solute-binding protein [K02055]
ydcS (TMO_2533): extracellular solute-binding protein family 1 [K02055]
TMO_2845: extracellular solute-binding protein [K02055]
TMO_3489: family 1 extracellular solute-binding protein [K02055]
TMO_d0030: spermidine/putrescine transport system substrate-binding protein [K02055]
potC (TMO_0016): binding-protein-dependent transport systems inner membrane component [K02053]
potC (TMO_0436): binding-protein-dependent transport systems inner membrane component [K02053]
ydcV (TMO_2536): binding-protein-dependent transport systems inner membrane component [K02053]
potI (TMO_2842): binding-protein-dependent transport systems inner membrane component [K02053]
modB (TMO_3487): binding-protein-dependent transport systems inner membrane component [K02053]
cysW (TMO_3488): putative permease protein [K02053]
phnV (TMO_d0028): ABC transporter permease protein [K02053]
potB (TMO_d0031): Spermidine/putrescine transport system permease protein [K02053]
potH (TMO_0017): binding-protein-dependent transport systems inner membrane component [K02054]
potB (TMO_0435): binding-protein-dependent transport systems inner membrane component [K02054]
ydcU (TMO_2535): binding-protein-dependent transport systems inner membrane component [K02054]
potB (TMO_2843): binding-protein-dependent transport systems inner membrane component [K02054]
potA (TMO_0018): putative spermidine/putrescine ABC transporter, ATP-binding protein [K02052]
potA (TMO_0433): ABC transporter related protein [K02052]
ydcT (TMO_2534): ABC transporter related protein [K02052]
potA (TMO_2844): ABC transporter related protein [K02052]
potA (TMO_3486): putative ABC transporter [K02052]
potA (TMO_d0029): ABC transporter ATP-binding protein [K02052]
TMO_0326: extracellular ligand-binding receptor [K01999]
TMO_0466: ABC transporter substrate-binding protein [K01999]
TMO_0475: Extracellular ligand-binding receptor [K01999]
amiC (TMO_0501): two component sensor kinase [K01999]
TMO_0512: Leu/Ile/Val-binding protein [K01999]
TMO_0637: ABC transporter, periplasmic branched chain amino acid binding protein [K01999]
TMO_0793: extracellular ligand-binding receptor [K01999]
TMO_0800: putative periplasmic substrate-binding protein, ABC-type amino acid ABC transporter [K01999]
TMO_0928: ABC-type branched-chain amino acid transporter [K01999]
TMO_1642: putative branched chain amino acid ABC transporter substrate-binding protein [K01999]
TMO_2012: branched-chain amino acid ABC transporter, periplasmic branched-chain amino acid-binding protein [K01999]
TMO_2044: extracellular ligand-binding receptor [K01999]
TMO_2134: Extracellular ligand-binding receptor [K01999]
TMO_2138: putative ABC branched-chain amino transporter, periplasmic binding protein [K01999]
TMO_3066: branched-chain amino acid transport system substrate-binding protein [K01999]
TMO_3096: extracellular ligand-binding receptor [K01999]
TMO_3499: branched chain amino acid ABC transporter amino acid-binding protein [K01999]
TMO_a0164: putative branched-chain amino acid transport system substrate-binding protein [K01999]
TMO_a0227: Extracellular ligand-binding receptor [K01999]
braC (TMO_a0294): branched chain amino acid ABC transporter periplasmic ligand-binding protein [K01999]
TMO_a0399: branched-chain amino acid transport system substrate-binding protein [K01999]
TMO_a0419: branched-chain amino acid ABC transporter, periplasmic amino acid-binding protein [K01999]
livK (TMO_a0499): putative leucine/isoleucine/valine-binding protein precursor [K01999]
TMO_b0186: branched-chain amino acid ABC superfamily ATP binding cassette transporter, binding protein [K01999]
TMO_b0239: ABC branched chain amino acid transporter, periplasmic ligandbinding protein [K01999]
TMO_b0440: extracellular ligand-binding receptor [K01999]
TMO_c0433: putative branched-chain amino acid ABC transporter, periplasmic substrate-binding protein [K01999]
TMO_c0575: Leu/Ile/Val-binding protein [K01999]
braC (TMO_c0761): extracellular ligand-binding receptor [K01999]
livK (TMO_c0768): Extracellular ligand-binding receptor [K01999]
TMO_c0932: Extracellular ligand-binding receptor [K01999]
livH (TMO_0327): inner-membrane translocator [K01997]
livH (TMO_0636): inner-membrane translocator [K01997]
braD (TMO_0801): inner-membrane translocator [K01997]
livH (TMO_0927): inner-membrane translocator [K01997]
livH (TMO_1646): putative ABC transporter, permease protein [K01997]
braD (TMO_2009): putative amino acid or sugar ABC transport system, permease protein [K01997]
braD (TMO_2049): inner-membrane translocator [K01997]
TMO_2135: branched chain amino acid ABC transporter permease [K01997]
braD (TMO_3064): inner-membrane translocator [K01997]
livH (TMO_3092): branched-chain amino acid ABC transporter (permease) [K01997]
braD (TMO_a0166): inner-membrane translocator [K01997]
livH (TMO_a0228): inner-membrane translocator [K01997]
braD (TMO_a0295): ABC branched chain amino acid family transporter, inner membrane subunit [K01997]
braD (TMO_a0400): branched-chain amino acid ABC transporter permease protein [K01997]
braD (TMO_a0418): inner-membrane translocator [K01997]
livH (TMO_a0496): inner-membrane translocator [K01997]
braD (TMO_b0238): ABC branched chain amino acid transporter, inner membrane subunit [K01997]
braD (TMO_b0441): ABC superfamily ATP binding cassette transporter, membrane protein [K01997]
TMO_c0432: branched-chain amino acid ABC transporter [K01997, K01998]
livH (TMO_c0751): hydrophobic amino acid ABC transporter permease [K01997]
livH (TMO_c0770): inner-membrane translocator [K01997]
livH (TMO_c0931): inner-membrane translocator [K01997]
livM (TMO_0328): inner-membrane translocator [K01998]
livM (TMO_0635): inner-membrane translocator [K01998]
TMO_0802: inner-membrane translocator [K01998]
livM (TMO_1645): branched chain amino acid ABC transporter inner membrane protein [K01998]
TMO_2008: putative amino acid or sugar ABC transport system, permease protein [K01998]
braE (TMO_2048): inner-membrane translocator [K01998]
livM (TMO_2136): ABC-type branched-chain amino acid transport system, permease component [K01998]
livM (TMO_3065): branched-chain amino acid transport system permease protein [K01998]
braE (TMO_3093): inner-membrane translocator [K01998]
braE (TMO_a0165): inner-membrane translocator [K01998]
livM (TMO_a0229): inner-membrane translocator [K01998]
braE (TMO_a0296): High-affinity branched-chain amino acid transport system permease protein braE [K01998]
TMO_a0401: amino acid ABC transporter permease protein [K01998]
livM (TMO_a0417): putative ABC transport system, membrane protein [K01998]
livM (TMO_a0495): ABC transporter permease protein [K01998]
TMO_b0237: ABC branched chain amino acid transporter, inner membrane subunit [K01998]
livM (TMO_b0442): ABC superfamily ATP binding cassette transporter, permease protein [K01998]
braE (TMO_c0752): inner-membrane translocator [K01998]
livM (TMO_c0769): inner-membrane translocator [K01998]
TMO_c0930: ABC transporter permease protein [K01998]
braF (TMO_0634): ABC transporter related protein [K01995]
livG (TMO_0803): ABC transporter related protein [K01995]
braF (TMO_0925): branched-chain amino acid ABC transporter, ATP-binding protein [K01995]
braF (TMO_1644): High-affinity branched-chain amino acid transport ATP-binding protein braF [K01995]
braF (TMO_2011): ABC transporter ATPase [K01995]
livG (TMO_2047): ABC transporter component [K01995]
braF (TMO_2132): ABC transporter related protein [K01995]
braF (TMO_3062): high-affinity branched-chain amino acid transport ATP-binding protein [K01995]
braF (TMO_3094): branched-chain amino acid ABC transporter ATP-binding protein [K01995]
braF (TMO_a0168): ABC transporter related protein [K01995]
braF (TMO_a0230): ABC transporter related protein [K01995]
braF (TMO_a0297): branched-chain amino acid ABC transporter ATPase [K01995]
lptB (TMO_a0402): ABC transporter ATP-binding protein [K01995]
braF (TMO_a0416): putative ABC transport system, ATP-bidning protein [K01995]
braF (TMO_a0498): ABC transporter related protein [K01995]
livG (TMO_b0236): ABC branched chain amino acid transporter, ATPase subunit [K01995]
braF (TMO_b0443): ABC transporter related protein [K01995]
braF (TMO_c0431): ABC superfamily ATP binding cassette transporter, ABC protein [K01995]
livG (TMO_c0749): ABC transporter related protein [K01995]
braF (TMO_c0771): ABC transporter related protein [K01995]
livG (TMO_c0929): ABC transporter ATP-binding protein [K01995]
livF (TMO_0330): ABC transporter component [K01996]
livF (TMO_0633): ABC transporter related protein [K01996]
livF (TMO_0924): branched-chain amino acid ABC transporter, ATP-binding protein [K01996]
livF (TMO_1643): ABC transporter related protein [K01996]
livF (TMO_2010): High-affinity branched-chain amino acid transport ATP-binding protein [K01996]
livF (TMO_2046): branched-chain amino acid transport system ATP-binding protein [K01996]
livF (TMO_2133): ABC-type branched-chain amino acid transport systems, ATPase component [K01996]
livF (TMO_3067): ABC transporter related protein [K01996]
livF (TMO_3095): branched-chain amino acid ABC transporter ATP-binding protein [K01996]
livF (TMO_a0163): ABC transporter related protein [K01996]
livF (TMO_a0231): ABC transporter related protein [K01996]
braG (TMO_a0298): High-affinity branched-chain amino acid transport ATP-binding protein braG [K01996]
livF (TMO_a0403): ABC transporter ATP-binding protein [K01996]
braG (TMO_a0415): branched chain amino acid ABC transporter ATP-binding protein [K01996]
livF (TMO_a0497): ABC transporter related protein [K01996]
livF (TMO_b0235): ABC branched chain amino acid transporter, ATPase subunit [K01996]
livF (TMO_b0444): branched-chain amino acid ABC superfamily ATP binding cassette transporter, ABC protein [K01996]
braG (TMO_c0430): putative high-affinity branched-chain amino acid transport ATP-binding proteinputative [K01996]
livF (TMO_c0750): ABC transporter related protein [K01996]
livF (TMO_c0767): ABC transporter related protein [K01996]
livF (TMO_c0928): ABC transporter ATP-binding protein [K01996]
TMO_0226: Acyl-CoA synthetase/AMP-acid ligase II [K01897; EC 6.2.1.3]
lcfA (TMO_0689): 4-coumarate-CoA ligase [K01897; EC 6.2.1.3]
lcfA (TMO_1434): AMP-dependent synthetase and ligase [K01897; EC 6.2.1.3]
TMO_2034: AMP-dependent synthetase and ligase [K01897; EC 6.2.1.3]
TMO_3063: Long-chain acyl-CoA synthetases (AMP-forming) [K01897; EC 6.2.1.3]
TMO_a0167: AMP-dependent synthetase and ligase [K01897; EC 6.2.1.3]
fadD (TMO_a0234): AMP-binding enzyme [K01897; EC 6.2.1.3]
TMO_b0109: AMP-dependent synthetase and ligase [K01897; EC 6.2.1.3]
TMO_b0366: AMP-dependent synthetase and ligase [K01897; EC 6.2.1.3]
TMO_c0484: acyl-CoA synthetase [K01897; EC 6.2.1.3]
TMO_c0766: AMP-dependent synthetase and ligase [K01897; EC 6.2.1.3]
lcfA (TMO_c0786): long-chain-fatty-acid--CoA ligase [K01897; EC 6.2.1.3]
TMO_0037: transcriptional regulator [K10914]
ntcA (TMO_0233): cAMP-binding protein - catabolite protein activator and regulatory subunit of cAMP-dependent protein kinase [K10914]
TMO_2995: transcriptional regulator, Crp [K10914]
nte1 (TMO_b0210): transcriptional regulator, Crp/Fnr family [K10914]
TMO_1386: ferric uptake regulator, Fur family [K09823]
ribA (TMO_3432): GTP cyclohydrolase II [K01497; EC 3.5.4.25]
ribD (TMO_1823): riboflavin biosynthesis protein ribD [K11752; EC 3.5.4.26, 1.1.1.193]
TMO_3435: deaminase-reductase domain-containing protein [K11752; EC 3.5.4.26, 1.1.1.193]
TMO_c0713: hypothetical protein [K09936]
TMO_3519: RND efflux membrane fusion protein precursor [K18306]
TMO_3520: RND efflux transporter [K18307]
TMO_2361: multidrug efflux outer membrane lipoprotein [K18139]
silC (TMO_2665): RND efflux system outer membrane lipoprotein [K18139]
gsiB (TMO_0270): ABC transporter substrate binding protein [K02035]
hbpA (TMO_0296): extracellular solute-binding protein [K02035]
TMO_1030: ABC superfamily ATP binding cassette transporter substrate-binding protein [K02035]
dppA (TMO_1185): oligopeptide ABC transpoter oligopeptide-binding protein [K02035]
TMO_1418: extracellular solute-binding protein [K02035]
agpA (TMO_2025): oligopeptide ABC transporter, periplasmic oligopeptide-binding protein [K02035]
gsiB (TMO_2724): extracellular solute-binding protein [K02035]
gsiB (TMO_2847): peptide/nickel transport system substrate-binding protein [K02035]
gsiB (TMO_3347): extracellular solute-binding protein, family 5 [K02035]
TMO_a0027: putative ABC transporter, periplasmic binding protein [K02035]
hbpA (TMO_a0131): extracellular solute-binding protein family 5 [K02035]
TMO_a0349: ABC superfamily ATP binding cassette transporter substrate-binding protein [K02035]
TMO_b0038: ABC superfamily ATP binding cassette transporter substrate-binding protein [K02035]
TMO_b0268: twin-arginine translocation pathway signal [K02035]
TMO_b0382: extracellular solute-binding protein [K02035]
gsiB (TMO_b0493): extracellular solute-binding protein family 5 [K02035]
TMO_c0346: ABC transporter substrate-binding protein [K02035]
TMO_c0450: extracellular solute-binding protein family 5 [K02035]
appB (TMO_0271): oligopeptide ABC transporter [K02033]
TMO_0295: binding-protein-dependent transport systems inner membrane component [K02033]
appB (TMO_1031): oligopeptide ABC superfamily ATP binding cassette transporter, membrane protein [K02033]
gsiC (TMO_1182): binding-protein-dependent transport systems inner membrane component [K02033]
dppB (TMO_1419): ABC transporter membrane spanning protein (oligopeptide) [K02033]
appB (TMO_2026): oligopeptide ABC transporter, permease protein [K02033]
gsiC (TMO_2725): binding-protein-dependent transport systems inner membrane component [K02033]
dppB (TMO_2848): ABC transporter permease protein [K02033]
TMO_a0025: putative ABC transporter, permease protein [K02033]
ddpB (TMO_a0130): binding-protein dependent transport system inner membrane protein [K02033]
TMO_a0343: binding-protein-dependent transport systems inner membrane component [K02033]
TMO_b0042: Putative peptide transport system permease protein [K02033]
gsiC (TMO_b0266): binding-protein-dependent transport systems inner membrane component [K02033]
TMO_b0381: inner membrane component of binding-protein-dependent transport system [K02033]
TMO_b0492: putative oligopeptide ABC transporter (permease) [K02033]
dppB (TMO_c0347): ABC transporter permease protein 2 [K02033]
dppB (TMO_c0451): binding-protein dependent transport system inner membrane protein [K02033]
appC (TMO_0272): ABC transporter permease protein [K02034]
dppC (TMO_0294): Dipeptide transport system permease protein dppC [K02034]
appC (TMO_1032): ABC transporter permease [K02034]
appC (TMO_1181): ABC transporter permease protein [K02034]
ddpC (TMO_1420): binding-protein-dependent transport systems inner membrane component [K02034]
appC (TMO_2027): putative oligopeptide ABC transporter, permease protein [K02034]
appC (TMO_2726): ABC transporter, membrane spanning protein (oligopeptide) [K02034]
appC (TMO_2849): peptide/nickel transport system permease protein [K02034]
TMO_a0024: putative ABC transporter, permease protein [K02034]
ddpC (TMO_a0129): ABC transporter permease protein 1 [K02034]
TMO_a0342: Putative peptide transport system permease protein [K02034]
TMO_b0041: Dipeptide transport system permease protein dppC [K02034]
appC (TMO_b0267): binding-protein-dependent transport systems inner membrane component [K02034]
TMO_b0380: inner membrane component of binding-protein-dependent transport system [K02034]
dppC (TMO_b0491): binding-protein-dependent transport systems inner membrane component [K02034]
ddpC (TMO_c0348): ABC transporter permease protein 1 [K02034]
appC (TMO_c0452): binding-protein-dependent transport systems inner membrane component [K02034]
gsiA (TMO_0273): ABC transporter ATP-binding protein [K02031, K02032]
appD (TMO_0293): oligopeptide/dipeptide ABC transporter, ATPase subunit [K02031]
gsiA (TMO_1025): ABC transporter ATP-binding protein [K02031, K02032]
TMO_1184: ABC transporter ATP binding protein [K02031]
dppD (TMO_1421): ABC transporter related protein [K02031]
gsiA (TMO_2024): putative mureinpeptideoligopeptide ABC transporter ATP-binding protein [K02031, K02032]
gsiA (TMO_2723): ABC transporter, nucleotide binding/ATPase protein [K02031, K02032]
gsiA (TMO_2850): ABC superfamily ATP binding cassette transporter, ABC protein [K02031, K02032]
gsiA (TMO_a0023): putative ABC transporter, ATP-binding protein [K02031, K02032]
TMO_a0128: Oligopeptide/dipeptide transporter domain family protein [K02031]
gsiA (TMO_a0341): oligopeptide ABC superfamily ATP binding cassette transporter, ABC protein [K02031, K02032]
gsiA (TMO_b0040): ABC superfamily ATP binding cassette transporter, ABC protein [K02031, K02032]
gsiA (TMO_b0265): putative ABC transporter ATP-binding protein [K02031, K02032]
dppD (TMO_b0379): ABC transporter ATP-binding protein [K02031, K02032]
TMO_b0495: oligopeptide/dipeptide ABC transporter, ATP-binding protein-like protein [K02031]
gsiA (TMO_c0349): ABC transporter ATP-binding protein [K02031, K02032]
TMO_c0453: oligopeptide/dipeptide ABC transporter, ATPase subunit [K02031]
ykfD (TMO_b0494): oligopeptide/dipeptide ABC transporter, ATP-binding protein-like protein [K02032]
appF (TMO_c0454): oligopeptide/dipeptide ABC transporter, ATPase subunit [K02032]
oxaA (TMO_2712): 60 kDa inner membrane insertion protein [K03217]
secD (TMO_c0594): protein-export membrane protein SECD [K12257]
TMO_2646: preprotein translocase subunit SecE [K03073]
TMO_1749: hypothetical protein [K03075]
secY (TMO_2612): preprotein translocase, SecY subunit [K03076]
yajC (TMO_1546): preprotein translocase subunit YajC [K03210]
secA (TMO_0353): preprotein translocase subunit SecA [K03070; EC 7.4.2.8]
ftsY (TMO_0166): Signal recognition particle GTPase [K03110]
secB (TMO_3396): preprotein translocase subunit SecB [K03071]
TMO_3247: signal recognition particle, subunit SRP54 [K03106; EC 3.6.5.4]

The pathway described above: Quorum sensing - Tistrella mobilis
KEGG pathway tmo02024
Class: Cellular Processes > Cellular community - prokaryotes

Quorum sensing (QS) is a regulatory system that allows bacteria to share information about cell density and adjust gene expression accordingly. All QS bacteria produce and release chemical signal molecules called autoinducers (AIs) that increase in concentration as a function of cell density. The most commonly studied AIs belong to one of the following three categories: acylated homoserine lactones, also referred to as AI-1, used by Gram-negative bacteria; peptide signals, used by Gram-positive bacteria; and AI-2, used by both Gram-negative and Gram-positive bacteria. QS can be divided into at least 4 steps: production of AIs by the bacterial cell; release of AIs, either actively or passively, into the surrounding environment; recognition of AIs by specific receptors; and leading to changes in gene regulation once they exceed a threshold concentration. The processes controlled by QS include virulence, competence, conjugation, antibiotic production, motility, sporulation, and biofilm formation.
